# Edwardsiella tarda GT59

Carbohydrate-active enzymes of this genome, by CAZy family (locus or protein name [GenBank protein]).
Taxonomy ID: 636
Lineage: cellular organisms; Bacteria; Pseudomonadati; Pseudomonadota; Gammaproteobacteria; Enterobacterales; Hafniaceae; Edwardsiella
Glycoside Hydrolases (GH) in 29 proteins; GlycosylTransferases (GT) in 35 proteins; Polysaccharide Lyases (PL) in 2 proteins; Carbohydrate Esterases (CE) in 3 proteins; Carbohydrate-Binding Modules (CBM) in 7 proteins

GH1 (1): NMD78_02420 [XEH30535.1]
GH2 (2): NMD78_07195 [XEH31611.1]; NMD78_02205 (UidA) [XEH30496.1]
GH3 (2): NMD78_05250 (BglX) [XEH31022.1]; NMD78_08825 (NagZ) [XEH28795.1]
GH4 (2): NMD78_02250 [XEH30504.1]; NMD78_07295 [XEH31394.1]
GH8 (1): NMD78_00640 (BcsZ) [XEH30213.1]
GH20 (1): NMD78_04195 [XEH31583.1]
GH23 (5): NMD78_12235 (MltF) [XEH29392.1]; NMD78_14695 (MltC) [XEH29827.1]; NMD78_08950 [XEH28819.1]; NMD78_13335 (SltY) [XEH31671.1]; NMD78_03955 [XEH30798.1]
GH23+CBM50+CBM50 (1): NMD78_03130 (MltD) [XEH30656.1]
GH32 (1): NMD78_07390 [XEH31410.1]
GH73 (1): NMD78_10480 (FlgJ) [XEH29082.1]
GH77 (1): NMD78_01005 (MalQ) [XEH30281.1]
GH102 (1): NMD78_12505 (MltA) [XEH29446.1]
GH103 (1): NMD78_04710 (MltB) [XEH30926.1]
GH105 (1): NMD78_04610 [XEH30907.1]
GH108 (1): NMD78_07635 [XEH31457.1]
GH154 (1): NMD78_04625 [XEH30910.1]
GH186 (1): NMD78_10850 [XEH29146.1]
GHnc (2): NMD78_16420 [XEH31744.1]; NMD78_06470 (MltG) [XEH31248.1]
GT2 (7): NMD78_10245 (ArnC) [XEH29043.1]; NMD78_00630 (BcsA) [XEH30211.1]; NMD78_07220 [XEH31381.1]; NMD78_10650 [XEH29110.1]; NMD78_10845 (MdoH) [XEH29145.1]; NMD78_07180 [XEH31374.1]; NMD78_15670 [XEH29992.1]
GT4 (7): NMD78_15630 [XEH29984.1]; NMD78_15640 [XEH29986.1]; NMD78_10635 [XEH29107.1]; NMD78_15635 [XEH29985.1]; NMD78_15660 [XEH29990.1]; NMD78_15655 [XEH29989.1]; NMD78_10640 [XEH29108.1]
GT5 (1): NMD78_00980 (GlgA) [XEH30276.1]
GT9 (3): NMD78_15650 (RfaQ) [XEH29988.1]; NMD78_15615 (RfaF) [XEH29982.1]; NMD78_15620 (RfaC) [XEH29983.1]
GT19 (1): NMD78_12345 (LpxB) [XEH29414.1]
GT26 (1): NMD78_15455 (RffM) [XEH29951.1]
GT28 (1): NMD78_12885 (MurG) [XEH29512.1]
GT30 (1): NMD78_15665 (WaaA) [XEH29991.1]
GT35 (3): NMD78_03840 (GlgP) [XEH30777.1]; NMD78_01010 (MalP) [XEH30282.1]; NMD78_00975 (GlgP) [XEH31555.1]
GT51 (3): NMD78_12605 (MrcB) [XEH29461.1]; NMD78_13390 (MtgA) [XEH29597.1]; NMD78_01155 (MrcA) [XEH30310.1]
GT56 (1): NMD78_15465 [XEH29953.1]
GT83 (1): NMD78_10230 (ArnT) [XEH29040.1]
GT119 (2): NMD78_12890 (FtsW) [XEH31664.1]; NMD78_04005 (MrdB) [XEH30808.1]
GT120 (1): NMD78_15460 (WzyE) [XEH29952.1]
GT121 (1): NMD78_15625 (fragment) [XEH31696.1]
GT135 (1): NMD78_10645 (WzY) [XEH29109.1]
PL8 (2): NMD78_02665 [XEH30581.1]; NMD78_02670 [XEH30582.1]
CE9 (2): NMD78_04165 (NagA) [XEH30832.1]; NMD78_04605 (NagA) [XEH31588.1]
CE11 (1): NMD78_12855 (LpxC) [XEH29508.1]
CBM34+GH13 (1): NMD78_11780 (MalZ) [XEH29312.1]
CBM48+GH13 (2): NMD78_00990 (GlgX) [XEH30278.1]; NMD78_00995 (GlgB) [XEH30279.1]
CBM50 (3): NMD78_09635 (MepM) [XEH28941.1]; NMD78_14310 (AmiB) [XEH31684.1]; NMD78_02870 (NlpD) [XEH30618.1]